Carnitine biosynthesis in Synchytrium microbalum

Class: Amine and polyamine biosynthesis. Proteins placed by automatic annotation (unreviewed entries).

Member: trimethyllysine dioxygenase (EC 1.14.11.8). Genes: SmJEL517_g01260 (A0A507CAR6)
  N(6),N(6),N(6)-trimethyl-L-lysine + 2-oxoglutarate + O2 = (3S)-3-hydroxy-N(6),N(6),N(6)-trimethyl-L-lysine + succinate + CO2 [RHEA:14181]
